L-tyrosine biosynthesis in Bacillus swezeyi

Class: Amino-acid biosynthesis. Proteins placed by automatic annotation (unreviewed entries).

Sub-pathway: (4-hydroxyphenyl)pyruvate from prephenate (NAD(+) route)
Step 1 of 1: prephenate dehydrogenase (EC 1.3.1.12). Genes: BW143_15150 (A0A1R1QFS1)
  prephenate + NAD(+) = 3-(4-hydroxyphenyl)pyruvate + CO2 + NADH [RHEA:13869]
